Organism: Salvia bowleyana
Source: MapMan bin assignment (PLAZA 5.0)

Genes assigned to this bin (3):
- SalBow1G7897
- SalBow2G2642
- SalBow8G3249

MapMan bin: External stimuli response > symbiont > lipid biosynthesis > glycerol-3-phosphate acyl transferase (RAM2)
Identifier: 26.10.3.2
Parent bin: External stimuli response > symbiont > lipid biosynthesis
